Glycerol degradation I

Organism: Oryza longistaminata
Source: Plant Reactome R-OLO-1119321; GO: glycerol catabolic process (GO:0019563)

Inferred computationally, by protein orthology, from the curated rice pathway; names of forms and residue numbers follow that pathway's proteins.

Parent pathway: Carbohydrate metabolism

Steps in order:

Reaction 1: Glycerol kinase
Equation: ATP + Glycerol => ADP + G3P
Takes place in: cytosol
Catalyst: glycerol kinase, glycerol kinase activity (EC 2.7.1.30)
Where:
  G3P = sn-glycerol 3-phosphate(2-)
  glycerol kinase = any of KN539043.1_FG016, KN541479.1_FG003
Leads to: step 2

Reaction 2: Glycerol-3-phosphate dehydrogenase
Equation: G3P + ubiquinone => DHAP + ubiquinol
Takes place in: cytosol
Catalyst: KN539917.1_FG002, glycerol-3-phosphate dehydrogenase (quinone) activity (EC 1.1.5.3)
Where:
  ubiquinone = ubiquinones
  DHAP = glycerone phosphate(2-)

Genes (3): KN539043.1_FG016, KN539917.1_FG002, KN541479.1_FG003